Protein lipoylation via exogenous pathway in Salisediminibacterium halotolerans

Class: Protein modification. Proteins placed by automatic annotation (unreviewed entries).

Sub-pathway: protein N(6)-(lipoyl)lysine from lipoate
Step 1 of 2: lipoate--protein ligase (EC 6.3.1.20). Genes: SAMN05444126_10619 (A0A1H9S2E6)
  L-lysyl-[lipoyl-carrier protein] + (R)-lipoate + ATP = N(6)-[(R)-lipoyl]-L-lysyl-[lipoyl-carrier protein] + AMP + diphosphate + H(+) [RHEA:49288]
